AGORA2 Bacillus pseudomycoides Rock1 4: Glutamate metabolism
Organism: Bacillus pseudomycoides Rock1 4
12 reactions and 17 genes.

1. 1-pyrroline-5-carboxylate dehydrogenase (P5CD), EC 1.5.1.12
   1-Pyrroline-5-carboxylate + 2 Water + Nicotinamide adenine dinucleotide => L-glutamate + proton + Nicotinamide adenine dinucleotide - reduced  (cytosol)
   Genes: Bacillus_pseudomycoides_Rock1_4__.RAST.CDS.298

2. Glutamine Synthetase (GLNS), EC 6.3.1.2
   ATP + L-glutamate + Ammonium => ADP + L-glutamine + proton + hydrogenphosphate  (cytosol)
   Genes: 526998.3.4036_18.peg

3. glutaminase (GLUN), EC 1.4.1.13, 1.4.7.1, 3.5.1.2, 3.5.1.38, 4.3.3.6, 6.3.4.2, 6.3.5.2, 6.3.5.4, 6.3.5.5
   L-glutamine + Water => L-glutamate + Ammonium  (cytosol)
   Genes: 526998.3.4190.peg

4. Glutamate Decarboxylase (GLUDC), EC 4.1.1.15
   L-glutamate + proton => 4-Aminobutanoate + Carbon dioxide  (cytosol)
   Genes: Bacillus_pseudomycoides_Rock1_4__.RAST.CDS.5952

5. 4-aminobutyrate transaminase (ABTA), EC 2.6.1.19
   4-Aminobutanoate + 2-Oxoglutarate => L-glutamate + Succinic semialdehyde  (cytosol)
   Genes: Bacillus_pseudomycoides_Rock1_4__.RAST.CDS.5743 or Bacillus_pseudomycoides_Rock1_4__.RAST.CDS.801 or Bacillus_pseudomycoides_Rock1_4__.RAST.CDS.3933 or Bacillus_pseudomycoides_Rock1_4__.RAST.CDS.310

6. glutamate dehydrogenase (NAD) (GLUDxi), EC 1.4.1.4
   L-glutamate + Water + Nicotinamide adenine dinucleotide => 2-Oxoglutarate + proton + Nicotinamide adenine dinucleotide - reduced + Ammonium  (cytosol)
   Genes: 526998.3.5721_6.peg or 526998.3.5934_6.peg

7. D-alanine transaminase (ALATA_D), EC 2.6.1.21
   2-Oxoglutarate + D-alanine <=> D-Glutamate + Pyruvate  (cytosol)
   Genes: Bacillus_pseudomycoides_Rock1_4__.RAST.CDS.1993 or Bacillus_pseudomycoides_Rock1_4__.RAST.CDS.6418

8. glutamate racemase (GLUR), EC 5.1.1.3
   D-Glutamate <=> L-glutamate  (cytosol)
   Genes: 526998.3.2482.peg

9. glutamate dehydrogenase (NADP) (GLUDy), EC 1.4.1.4
   L-glutamate + Water + Nicotinamide adenine dinucleotide phosphate <=> 2-Oxoglutarate + proton + Nicotinamide adenine dinucleotide phosphate - reduced + Ammonium  (cytosol)
   Genes: 526998.3.5721_2.peg or 526998.3.5934_2.peg

10. L-Glutamate:NADP+ oxidoreductase (transaminating) (GLUOX), EC 1.4.1.13
   2 L-glutamate + Nicotinamide adenine dinucleotide phosphate <=> 2-Oxoglutarate + L-glutamine + proton + Nicotinamide adenine dinucleotide phosphate - reduced  (cytosol)
   Genes: unknown gene and Bacillus_pseudomycoides_Rock1_4__.RAST.CDS.457

11. glutamate synthase (NADH2) (GLUSx), EC 1.4.1.13
   2-Oxoglutarate + L-glutamine + proton + Nicotinamide adenine dinucleotide - reduced => 2 L-glutamate + Nicotinamide adenine dinucleotide  (cytosol)
   Genes: 526998.3.4233_1.peg

12. 1-pyrroline-5-carboxylate dehydrogenase (PUTA3), EC 1.5.1.12
   L-Glutamate 5-semialdehyde + Water + Nicotinamide adenine dinucleotide => L-glutamate + 2 proton + Nicotinamide adenine dinucleotide - reduced  (cytosol)
   Genes: Bacillus_pseudomycoides_Rock1_4__.RAST.CDS.298

Genes: Bacillus_pseudomycoides_Rock1_4__.RAST.CDS.5743, Bacillus_pseudomycoides_Rock1_4__.RAST.CDS.801, Bacillus_pseudomycoides_Rock1_4__.RAST.CDS.3933, Bacillus_pseudomycoides_Rock1_4__.RAST.CDS.310, Bacillus_pseudomycoides_Rock1_4__.RAST.CDS.1993, Bacillus_pseudomycoides_Rock1_4__.RAST.CDS.6418, 526998.3.4036_18.peg, Bacillus_pseudomycoides_Rock1_4__.RAST.CDS.5952, 526998.3.5721_6.peg, 526998.3.5934_6.peg, 526998.3.5721_2.peg, 526998.3.5934_2.peg, 526998.3.4190.peg, Bacillus_pseudomycoides_Rock1_4__.RAST.CDS.457, 526998.3.2482.peg, 526998.3.4233_1.peg, Bacillus_pseudomycoides_Rock1_4__.RAST.CDS.298